[NiFe] hydrogenase maturation in Nocardia mexicana

Class: Protein modification. Proteins placed by automatic annotation (unreviewed entries).

Member. Genes: DFR68_101102 (A0A370HIH5)
  C-terminal L-cysteinyl-[HypE protein] + carbamoyl phosphate + ATP + H2O = C-terminal S-carboxamide-L-cysteinyl-[HypE protein] + AMP + phosphate + diphosphate + H(+) [RHEA:55636]
